A KEGG organism pathway
Organism: Herbinix luporum (Prokaryotes > Bacteria > Clostridia > Herbinix)
Derived from the reference map by orthology, which does not show that the pathway is active here.

[Reactions]
- L-Tyrosine <=> 3-(4-Hydroxyphenyl)pyruvate. L-Tyrosine + 2-Oxoglutarate <=> 3-(4-Hydroxyphenyl)pyruvate + L-Glutamate (R00734, EC 2.6.1.1, 2.6.1.9). Catalysed by aspartate aminotransferase: SD1D_1073; histidinol-phosphate aminotransferase: hisC (SD1D_2028); aspartate aminotransferase: SD1D_2029.
- 3,4-Dihydroxyphenylethyleneglycol <=> 3,4-Dihydroxymandelaldehyde. 3,4-Dihydroxyphenylethyleneglycol + NAD+ <=> 3,4-Dihydroxymandelaldehyde + NADH + H+ (R04880, EC 1.1.1.1). Catalysed by acetaldehyde dehydrogenase / alcohol dehydrogenase: adhE (SD1D_2255).

This pathway is Tyrosine metabolism - Herbinix luporum.
KEGG pathway hsd00350
Class: Metabolism > Amino acid metabolism
